# Chromatin organisation > nucleosome remodeling > SWI/SNF chromatin remodeling complexes

Organism: Fragaria vesca
Source: MapMan bin assignment (PLAZA 5.0)

Chromatin organisation > nucleosome remodeling > SWI/SNF chromatin remodeling complexes > core modules (11):
FvH4_2g08620, FvH4_2g27500, FvH4_3g02280, FvH4_4g14970, FvH4_4g17030, FvH4_4g21770, FvH4_5g08160, FvH4_5g08750, FvH4_6g53310, FvH4_7g01150, FvH4_7g14720

Chromatin organisation > nucleosome remodeling > SWI/SNF chromatin remodeling complexes > BAF-type modules (6):
- FvH4_2g16690
- FvH4_3g01090
- FvH4_3g22980
- FvH4_3g23530
- FvH4_5g25400
- FvH4_7g34300

Chromatin organisation > nucleosome remodeling > SWI/SNF chromatin remodeling complexes > plant-specific components (10):
FvH4_3g08980 FvH4_1g04170 FvH4_2g23530 FvH4_6g46950 FvH4_4g00520 FvH4_2g29940 FvH4_4g01960 FvH4_2g19160 FvH4_5g19090 FvH4_5g14040

Identifier: 12.4.1
Parent bin: Chromatin organisation > nucleosome remodeling
Child terms with annotated genes: Chromatin organisation > nucleosome remodeling > SWI/SNF chromatin remodeling complexes > core modules (11); Chromatin organisation > nucleosome remodeling > SWI/SNF chromatin remodeling complexes > BAF-type modules (6); Chromatin organisation > nucleosome remodeling > SWI/SNF chromatin remodeling complexes > plant-specific components (10)
